Alpha-ribazole biosynthesis in Pelodictyon luteolum DSM 273

Class: Nucleoside biosynthesis. Proteins placed by automatic annotation (unreviewed entries).

Sub-pathway: alpha-ribazole from 5,6-dimethylbenzimidazole
Step 1 of 2: nicotinate-nucleotide--dimethylbenzimidazole phosphoribosyltransferase (EC 2.4.2.21). Genes: cobT (Plut_1132, Q3B3T7)
  5,6-dimethylbenzimidazole + nicotinate beta-D-ribonucleotide = alpha-ribazole 5'-phosphate + nicotinate + H(+) [RHEA:11196]
